Solute transport > carrier-mediated transport > APC superfamily > APC family
Lotus japonicus, MapMan bin assignment (PLAZA 5.0)

Identifier: 24.2.3.5
Parent bin: Solute transport > carrier-mediated transport > APC superfamily
Child terms with annotated genes: Solute transport > carrier-mediated transport > APC superfamily > APC family > amino acid transporter (LAT) (6); Solute transport > carrier-mediated transport > APC superfamily > APC family > cationic amino acid transporter (CAT) (12); Solute transport > carrier-mediated transport > APC superfamily > APC family > gamma-aminobutyric acid transporter (GABP) (4)

Solute transport > carrier-mediated transport > APC superfamily > APC family > amino acid transporter (LAT) (6):
Lj5g0019814, Lj1g0016443, Lj1g0006493, Lj4g0009592, Lj4g0009610, Lj2g0008684

Solute transport > carrier-mediated transport > APC superfamily > APC family > cationic amino acid transporter (CAT) (12):
- Lj1g0000126
- Lj5g0020406
- Lj2g0017361
- Lj1g0026684
- Lj1g0011652
- Lj4g0011483
- Lj4g0018055
- Lj6g0027853
- Lj2g0021927
- Lj1g0001539
- Lj1g0014152
- Lj1g0010093

Solute transport > carrier-mediated transport > APC superfamily > APC family > gamma-aminobutyric acid transporter (GABP) (4):
Lj1g0018012, Lj2g0018702, Lj5g0006984, Lj5g0011308
